# Carbohydrate metabolism > oxidative pentose phosphate pathway > non-oxidative phase > ribose 5-phosphate isomerase

Organism: Lolium perenne
Source: MapMan bin assignment (PLAZA 5.0)

Genes assigned to this bin (2):
- V3.Lp_chr2_0G11082
- V3.Lp_chr2_0G13950

Identifier: 3.9.2.1
Parent bin: Carbohydrate metabolism > oxidative pentose phosphate pathway > non-oxidative phase
